MapMan bin: Cell cycle > regulation > cyclins
Species: Galdieria sulphuraria
Database: MapMan bin assignment (Mercator4 X4, Ensembl Plants 39)
Identifier: 13.1.1
Parent bin: Cell cycle > regulation
Child terms with annotated genes: Cell cycle > regulation > cyclins > CYCB-type cyclin (1); Cell cycle > regulation > cyclins > CYCH-type cyclin (1); Cell cycle > regulation > cyclins > CYCL-type cyclin (1); Cell cycle > regulation > cyclins > CYCP-type cyclin (1); Cell cycle > regulation > cyclins > CYL1-type cyclin (1)

Cell cycle > regulation > cyclins > CYCB-type cyclin (1):
- Gasu_24530 (G2/mitotic-specific cyclin 1/2)

Cell cycle > regulation > cyclins > CYCH-type cyclin (1):
Gasu_10300

Cell cycle > regulation > cyclins > CYCL-type cyclin (1):
Gasu_41050

Cell cycle > regulation > cyclins > CYCP-type cyclin (1):
- Gasu_03510 (cyclin-dependent protein kinase, putative)

Cell cycle > regulation > cyclins > CYL1-type cyclin (1):
Gasu_19540
